L-histidine degradation into L-glutamate in Legionella jordanis

Class: Amino-acid degradation. Proteins placed by automatic annotation (unreviewed entries).

Sub-pathway: N-formimidoyl-L-glutamate from L-histidine
Step 1 of 3: histidine ammonia-lyase (EC 4.3.1.3). Genes: hutH (Ljor_0387, A0A0W0V7G7)
  L-histidine = trans-urocanate + NH4(+) [RHEA:21232]
Step 2 of 3: urocanate hydratase (EC 4.2.1.49). Genes: hutU (Ljor_0388, A0A0W0V7H0)
  4-imidazolone-5-propanoate = trans-urocanate + H2O [RHEA:13101]
Step 3 of 3: imidazolonepropionase (EC 3.5.2.7). Genes: hutI (Ljor_0886, A0A0W0V920)
  4-imidazolone-5-propanoate + H2O = N-formimidoyl-L-glutamate [RHEA:23660]

Sub-pathway: L-glutamate from N-formimidoyl-L-glutamate (hydrolase route)
Step 1 of 1: formimidoylglutamase (EC 3.5.3.8). Genes: hutG (Ljor_0888, A0A0W0V9P4)
  N-formimidoyl-L-glutamate + H2O = formamide + L-glutamate [RHEA:22492]
